Organism: Paraphaeosphaeria sporulosa. Proteins placed by automatic annotation (unreviewed entries).

Sub-pathway: L-alanine and anthranilate from L-kynurenine
Step 1 of 1: kynureninase (EC 3.7.1.3). Genes: BNA5 (CC84DRAFT_751447, A0A177CHA9)
  L-kynurenine + H2O = anthranilate + L-alanine + H(+) [RHEA:16813]
  3-hydroxy-L-kynurenine + H2O = 3-hydroxyanthranilate + L-alanine + H(+) [RHEA:25143]
Step 1 of 1: kynureninase (EC 3.7.1.3). Genes: BNA5 (CC84DRAFT_1114522, A0A177CL06)
  3-hydroxy-L-kynurenine + H2O = 3-hydroxyanthranilate + L-alanine + H(+) [RHEA:25143]
  L-kynurenine + H2O = anthranilate + L-alanine + H(+) [RHEA:16813]

Pathway: L-kynurenine degradation (amino-acid degradation) in Paraphaeosphaeria sporulosa.
